Membrane Lipid Metabolism in Lutispora thermophila DSM 19022
Subsystem of EMBL GEMs Lutispora thermophila DSM 19022, a genome-scale metabolic model of Lutispora thermophila DSM 19022. It holds 37 reactions and 9 genes.
The model file names no subsystems; reactions are grouped by the subsystem or pathway that their identifiers have in BiGG, VMH, KEGG or MetaCyc, so a group may be only a fragment of its pathway.

1. Acyl-CoA dehydrogenase (octanoyl-CoA), EC 1.3.99.3
   FAD + Octanoyl-CoA (n-C8:0CoA) <=> FADH2 + Trans-Oct-2-enoyl-CoA  (cytosol)

2. 3-hydroxyacyl-CoA dehydratase (3-hydroxyoctanoyl-CoA), EC 4.2.1.74
   (S)-3-Hydroxyoctanoyl-CoA <=> H2O + Trans-Oct-2-enoyl-CoA  (cytosol)
   Genes: WP_073023530.1

3. Acyl-CoA dehydrogenase (decanoyl-CoA), EC 1.3.99.3
   Decanoyl-CoA (n-C10:0CoA) + FAD <=> Trans-Dec-2-enoyl-CoA + FADH2  (cytosol)

4. 3-hydroxyacyl-CoA dehydratase (3-hydroxydecanoyl-CoA), EC 4.2.1.74
   (S)-3-Hydroxydecanoyl-CoA <=> Trans-Dec-2-enoyl-CoA + H2O  (cytosol)
   Genes: WP_073023530.1

5. Acyl-CoA dehydrogenase (dodecanoyl-CoA), EC 1.3.99.3
   Dodecanoyl-CoA (n-C12:0CoA) + FAD => Trans-Dodec-2-enoyl-CoA + FADH2  (cytosol)

6. 3-hydroxyacyl-CoA dehydratase (3-hydroxydodecanoyl-CoA), EC 4.2.1.74
   (S)-3-Hydroxydodecanoyl-CoA <=> Trans-Dodec-2-enoyl-CoA + H2O  (cytosol)
   Genes: WP_073023530.1

7. 3-cis-2-trans-enoyl-CoA isomerase, EC 5.3.3.8
   Tetradecenoyl-CoA (n-C14:1CoA) <=> Trans-Tetradec-2-enoyl-CoA  (cytosol)
   Genes: WP_073023530.1 or WP_073025165.1

8. 3-hydroxyacyl-CoA dehydratase (3-hydroxytetradecanoyl-CoA), EC 4.2.1.74
   (S)-3-Hydroxytetradecanoyl-CoA <=> H2O + Trans-Tetradec-2-enoyl-CoA  (cytosol)
   Genes: WP_073023530.1

9. 3-cis-2-trans-enoyl-CoA isomerase, EC 5.3.3.8
   Hexadecenoyl-CoA (n-C16:1CoA) <=> Trans-Hexadec-2-enoyl-CoA  (cytosol)
   Genes: WP_073023530.1 or WP_073025165.1

10. 3-hydroxyacyl-CoA dehydratase (3-hydroxyhexadecanoyl-CoA), EC 4.2.1.74
   (S)-3-Hydroxyhexadecanoyl-CoA <=> H2O + Trans-Hexadec-2-enoyl-CoA  (cytosol)
   Genes: WP_073023530.1

11. 3-cis-2-trans-enoyl-CoA isomerase, EC 5.3.3.8
   Octadecenoyl-CoA (n-C18:1CoA) <=> Trans-Octadec-2-enoyl-CoA  (cytosol)
   Genes: WP_073023530.1 or WP_073025165.1

12. 3-hydroxyacyl-CoA dehydratase (3-hydroxyoctadecanoyl-CoA), EC 4.2.1.134
   (S)-3-Hydroxyoctadecanoyl-CoA <=> H2O + Trans-Octadec-2-enoyl-CoA  (cytosol)
   Genes: WP_073023530.1

13. 3-hydroxyacyl-CoA dehydratase (3-hydroxybutanoyl-CoA), EC 4.2.1.55
   (S)-3-Hydroxybutanoyl-CoA <=> Crotonoyl-CoA + H2O  (cytosol)
   Genes: WP_073023530.1

14. 3-hydroxyacyl-CoA dehydrogenase (acetoacetyl-CoA), EC 1.1.1.35
   (S)-3-Hydroxybutanoyl-CoA + NAD+ => Acetoacetyl-CoA + H+ + NADH  (cytosol)
   Genes: WP_073025165.1

15. Acetyl-CoA C-acetyltransferase, EC 2.3.1.9
   2 Acetyl-CoA <=> Acetoacetyl-CoA + CoA  (cytosol)
   Genes: WP_073025360.1

16. 3-hydroxyacyl-CoA dehydrogenase (3-oxododecanoyl-CoA), EC 1.1.1.35
   (S)-3-Hydroxydodecanoyl-CoA + NAD+ => 3-Oxododecanoyl-CoA + H+ + NADH  (cytosol)
   Genes: WP_073025165.1

17. 3-hydroxyacyl-CoA dehydrogenase (3-oxotetradecanoyl-CoA), EC 1.1.1.35
   (S)-3-Hydroxytetradecanoyl-CoA + NAD+ => 3-Oxotetradecanoyl-CoA + H+ + NADH  (cytosol)
   Genes: WP_073025165.1

18. 3-hydroxyacyl-CoA dehydrogenase (3-oxooctadecanoyl-CoA), EC 1.1.1.35
   (S)-3-Hydroxyoctadecanoyl-CoA + NAD+ => 3-Oxooctadecanoyl-CoA + H+ + NADH  (cytosol)
   Genes: WP_073025165.1

19. Acetyl-CoA acyltransferase (hexadecanoyl-CoA), (r)
   3-Oxooctadecanoyl-CoA + CoA <=> Acetyl-CoA + Palmitoyl-CoA (n-C16:0CoA)  (cytosol)

20. Acetyl-CoA C-acyltransferase (butanoyl-CoA) (r), EC 2.3.1.9
   Acetyl-CoA + Butanoyl-CoA <=> 3-Oxohexanoyl-CoA + CoA  (cytosol)
   Genes: WP_073025360.1

21. 3-hydroxyacyl-CoA dehydrogenase (3-oxohexanoyl-CoA), EC 1.1.1.35
   3-Oxohexanoyl-CoA + H+ + NADH <=> (S)-3-Hydroxyhexanoyl-CoA + NAD+  (cytosol)

22. 3-hydroxyacyl-CoA dehydratase (3-hydroxyhexanoyl-CoA), EC 4.2.1.74
   (S)-3-Hydroxyhexanoyl-CoA <=> H2O + Trans-Hex-2-enoyl-CoA  (cytosol)
   Genes: WP_073023530.1

23. 3-hydroxyacyl-CoA dehydrogenase (3-oxohexanoyl-CoA), EC 1.1.1.35
   (S)-3-Hydroxyhexanoyl-CoA + NAD+ => 3-Oxohexanoyl-CoA + H+ + NADH  (cytosol)
   Genes: WP_073025165.1

24. Acetyl-CoA C-acyltransferase (hexanoyl-CoA) (r), EC 2.3.1.9
   Acetyl-CoA + Hexanoyl-CoA (n-C6:0CoA) <=> 3-Oxooctanoyl-CoA + CoA  (cytosol)

25. 3-hydroxyacyl-CoA dehydrogenase (3-oxooctanoyl-CoA), EC 1.1.1.35
   3-Oxooctanoyl-CoA + H+ + NADH <=> (S)-3-Hydroxyoctanoyl-CoA + NAD+  (cytosol)

26. 3-hydroxyacyl-CoA dehydrogenase (3-oxooctanoyl-CoA), EC 1.1.1.35
   (S)-3-Hydroxyoctanoyl-CoA + NAD+ => 3-Oxooctanoyl-CoA + H+ + NADH  (cytosol)
   Genes: WP_073025165.1

27. Acetyl-CoA C-acyltransferase (octanoyl-CoA) (r), EC 2.3.1.9
   Acetyl-CoA + Octanoyl-CoA (n-C8:0CoA) <=> 3-Oxodecanoyl-CoA + CoA  (cytosol)

28. 3-hydroxyacyl-CoA dehydrogenase (3-oxodecanoyl-CoA), EC 1.1.1.35
   3-Oxodecanoyl-CoA + H+ + NADH <=> (S)-3-Hydroxydecanoyl-CoA + NAD+  (cytosol)

29. 3-hydroxyacyl-CoA dehydrogenase (3-oxodecanoyl-CoA), EC 1.1.1.35
   (S)-3-Hydroxydecanoyl-CoA + NAD+ => 3-Oxodecanoyl-CoA + H+ + NADH  (cytosol)
   Genes: WP_073025165.1

30. Acetyl-CoA C-acyltransferase (tetradecanoyl-CoA) (r), EC 2.3.1.9
   Acetyl-CoA + Tetradecanoyl-CoA (n-C14:0CoA) <=> 3-Oxohexadecanoyl-CoA + CoA  (cytosol)

31. 3-hydroxyacyl-CoA dehydrogenase (3-oxohexadecanoyl-CoA), EC 1.1.1.35
   3-Oxohexadecanoyl-CoA + H+ + NADH <=> (S)-3-Hydroxyhexadecanoyl-CoA + NAD+  (cytosol)

32. Acetyl-CoA carboxylase, EC 6.4.1.2
   Acetyl-CoA + ATP + Bicarbonate => ADP + H+ + Malonyl-CoA + Phosphate  (cytosol)
   Genes: WP_073026413.1 and WP_073027508.1

33. Malonyl-CoA-ACP transacylase, EC 2.3.1.86
   Acyl carrier protein + Malonyl-CoA <=> CoA + Malonyl-[acyl-carrier protein]  (cytosol)
   Genes: WP_073026271.1 and WP_073026338.1

34. Beta-ketoacyl-ACP synthase, EC 2.3.1.86
   Acetyl-ACP + H+ + Malonyl-[acyl-carrier protein] => Acyl carrier protein + Acetoacetyl-ACP + CO2  (cytosol)
   Genes: WP_073026268.1 or WP_073026272.1

35. Acetyl-CoA ACP transacylase, EC 2.3.1.86
   Acyl carrier protein + Acetyl-CoA <=> Acetyl-ACP + CoA  (cytosol)
   Genes: WP_073026268.1 or WP_073026272.1 or (WP_073026268.1 and WP_073026271.1)

36. Beta-ketoacyl-ACP synthase (2), EC 2.3.1.180
   Acetyl-CoA + H+ + Malonyl-[acyl-carrier protein] => Acetoacetyl-ACP + CO2 + CoA  (cytosol)
   Genes: WP_073026268.1 or WP_073026272.1

37. Malonyl-ACP decarboxylase, EC 4.1.1.87
   H+ + Malonyl-[acyl-carrier protein] => Acetyl-ACP + CO2  (cytosol)
   Genes: WP_073026268.1 or WP_073026272.1

Genes: WP_073025360.1, WP_073026413.1, WP_073027508.1, WP_073026268.1, WP_073026272.1, WP_073026271.1, WP_073023530.1, WP_073025165.1, WP_073026338.1